Pathway: Glycerolipid metabolism - Cryobacterium arcticum
KEGG pathway cart00561
Organism: Cryobacterium arcticum (Prokaryotes > Bacteria > Actinomycetota > Cryobacterium)
Projected from a reference pathway through KEGG orthologs, so not all of it need apply to this organism.
Class: Metabolism > Lipid metabolism

## Reactions
* 1-Acyl-sn-glycerol 3-phosphate => Phosphatidate. Phosphatidate + CoA <=> 1-Acyl-sn-glycerol 3-phosphate + Acyl-CoA (R02241, EC 2.3.1.51). Catalysed by 1-acyl-sn-glycerol-3-phosphate acyltransferase: PA27867_0868, PA27867_1567, PA27867_2140.
* 1,2-Diacyl-sn-glycerol => Triacylglycerol. Triacylglycerol + CoA <=> 1,2-Diacyl-sn-glycerol + Acyl-CoA (R02251, EC 2.3.1.20). Catalysed by wax synthase / diacylglycerol O-acyltransferase: PA27867_2510.
* sn-Glycerol 3-phosphate => Glycerol. sn-Glycerol 3-phosphate + H2O <=> Glycerol + Orthophosphate (R00841, EC 3.1.3.21). Catalysed by glycerol-1-phosphatase: PA27867_1193.
* Glycerol => sn-Glycerol 3-phosphate. ATP + Glycerol <=> ADP + sn-Glycerol 3-phosphate (R00847, EC 2.7.1.30). Catalysed by glycerol kinase: PA27867_0580, PA27867_1726.
* Digalactosyl-diacylglycerol => 1,2-Diacyl-3-beta-D-galactosyl-sn-glycerol. Digalactosyl-diacylglycerol + H2O <=> 1,2-Diacyl-3-beta-D-galactosyl-sn-glycerol + D-Galactose (R04470, EC 3.2.1.22). Catalysed by alpha-galactosidase: PA27867_2680, PA27867_3367, PA27867_3385.
* Glycerone => Glycerone phosphate. Phosphoenolpyruvate + Glycerone <=> Pyruvate + Glycerone phosphate (R01012, EC 2.7.1.121). Catalysed by phosphoenolpyruvate---glycerone phosphotransferase subunit DhaK: PA27867_1102, PA27867_1728; phosphoenolpyruvate---glycerone phosphotransferase subunit DhaL: PA27867_1101, PA27867_1729; phosphoenolpyruvate---glycerone phosphotransferase subunit DhaM: PA27867_1730.
* D-Glycerate => 2-Phospho-D-glycerate. D-Glycerate + ATP <=> 2-Phospho-D-glycerate + ADP (R08572, EC 2.7.1.165). Catalysed by glycerate 2-kinase: PA27867_0391.
* Glycerol <=> D-Glyceraldehyde. Glycerol + NADP+ <=> D-Glyceraldehyde + NADPH + H+ (R01041, EC 1.1.1.2). Catalysed by alcohol dehydrogenase (NADP+): PA27867_3103.
